EMBL GEMs Skermanella aerolata KACC 11604 5416T 32: Energy Metabolism
Organism: Skermanella aerolata KACC 11604 5416T 32
7 reactions and 8 genes.
The model file names no subsystems; reactions are grouped by the subsystem or pathway that their identifiers have in BiGG, VMH, KEGG or MetaCyc, so a group may be only a fragment of its pathway.

reaction | equation | compartment | EC | gene rule | PMID
Quinon:iron(III) oxidoreductase | 2 Fe3+ [extracellular space] + Ubiquinol [cytosol] → 2 Fe2+ [extracellular space] + 2 H+ [extracellular space] + Ubiquinone [cytosol] | several | - | - | -
NAD:FAD oxidoreductase | Flavin adenine dinucleotide reduced + 2 Nicotinamide adenine dinucleotide + Ferredoxin (reduced form 4:2) ⇌ Flavin adenine dinucleotide oxidized + 2 Nicotinamide adenine dinucleotide - reduced + Ferredoxin (oxidized form 4:2) | cytosol | - | WP_044431899.1 and WP_044431902.1 | -
NADH dehydrogenase | 3 H+ [cytosol] + Nicotinamide adenine dinucleotide - reduced [cytosol] + Ubiquinone [cytosol] → Nicotinamide adenine dinucleotide [cytosol] + 2 H+ [extracellular space] + Ubiquinol [cytosol] | several | - | WP_044432744.1 | -
Cytochrome b Cytochrome c electron transfer | Ferrocytochrome c C42H53FeN8O6S2 + Ferricytochrome c ⇌ Ferricytochrome b + Ferrocytochrome C | cytosol | - | WP_052832720.1 | -
Cytochrome b Menaquinone oxidoreductase | Menaquinol 8 [cytosol] + 2 Ferricytochrome b [cytosol] → Menaquinone 8 [cytosol] + 2 H+ [periplasm] + 2 Ferrocytochrome c C42H53FeN8O6S2 [cytosol] | several | - | - | -
Menaquinone:FAD oxidoreductase | Flavin adenine dinucleotide reduced + Menaquinone 8 → Flavin adenine dinucleotide oxidized + Menaquinol 8 | cytosol | - | WP_044431899.1 and WP_044431902.1 and WP_044436156.1 | -
Hydrogenase (menaquinone8: 2 protons) | 2 H+ [cytosol] + H2 [cytosol] + Menaquinone 8 [cytosol] → Menaquinol 8 [cytosol] + 2 H+ [extracellular space] | several | - | WP_044430982.1 and WP_044431158.1 and WP_084720852.1 | -